Tetrahydrofolate interconversion in Myxococcus llanfairpwllgwyngyllgogerychwyrndrobwllllantysiliogogogochensis

Class: One-carbon metabolism. Proteins placed by automatic annotation (unreviewed entries).

Member: glycine hydroxymethyltransferase (EC 2.1.2.1). Genes: glyA (FJV41_21290, A0A540WY55)
  (6R)-5,10-methylene-5,6,7,8-tetrahydrofolate + glycine + H2O = (6S)-5,6,7,8-tetrahydrofolate + L-serine [RHEA:15481]
Member: methylenetetrahydrofolate reductase (NADH) (EC 1.5.1.54); methylenetetrahydrofolate reductase [NAD(P)H] (EC 1.5.1.20). Genes: metF (FJV41_12475, A0A540X393)
  (6S)-5-methyl-5,6,7,8-tetrahydrofolate + NAD(+) = (6R)-5,10-methylene-5,6,7,8-tetrahydrofolate + NADH + H(+) [RHEA:19821]
Member: formate--tetrahydrofolate ligase (EC 6.3.4.3). Genes: fhs (FJV41_07380, A0A540X5U4)
  (6S)-5,6,7,8-tetrahydrofolate + formate + ATP = (6R)-10-formyltetrahydrofolate + ADP + phosphate [RHEA:20221]
Member: methenyltetrahydrofolate cyclohydrolase (EC 3.5.4.9); methylenetetrahydrofolate dehydrogenase (NADP(+)) (EC 1.5.1.5). Genes: folD (FJV41_44710, A0A540WK97), folD (FJV41_24530, A0A540WWD5)
  (6R)-5,10-methenyltetrahydrofolate + H2O = (6R)-10-formyltetrahydrofolate + H(+) [RHEA:23700]
  (6R)-5,10-methylene-5,6,7,8-tetrahydrofolate + NADP(+) = (6R)-5,10-methenyltetrahydrofolate + NADPH [RHEA:22812]
